RNA processing > pre-mRNA splicing > spliceosome-associated non-snRNP factor activities > splicing factor (SR30/34)
Arabidopsis thaliana, MapMan bin assignment (PLAZA 5.0)

Identifier: 16.2.6.1
Parent bin: RNA processing > pre-mRNA splicing > spliceosome-associated non-snRNP factor activities

Genes assigned to this bin (4):
SR34a, SR30, SR34, SR34b
